Organism: Mycetocola reblochoni REB411. Proteins placed by automatic annotation (unreviewed entries).

Sub-pathway: FAD from FMN
Step 1 of 1: FAD synthase (EC 2.7.7.2); riboflavin kinase (EC 2.7.1.26). Genes: FM119_09550 (A0A1R4JU86)
  FMN + ATP + H(+) = FAD + diphosphate [RHEA:17237]
  riboflavin + ATP = FMN + ADP + H(+) [RHEA:14357]

Pathway: FAD biosynthesis (cofactor biosynthesis) in Mycetocola reblochoni REB411.
